Organism: Populus trichocarpa
Source: PlantRegMap
Method: promoter scan with the factor's binding motif, no further support

Genes with the motif in their promoter (1185):
Potri.011G125200, Potri.008G224700, Potri.014G024400, Potri.001G335700, Potri.004G032900, Potri.013G143900, Potri.004G064900, Potri.005G066400, Potri.001G090000, Potri.001G275700, Potri.015G060200, Potri.006G140000, Potri.003G172400, Potri.006G022700, Potri.005G138100, Potri.005G160700, Potri.001G422500, Potri.002G206800, Potri.004G000100, Potri.007G077600, Potri.010G198700, Potri.013G055100, Potri.001G076000, Potri.001G296900, Potri.008G092700,
Potri.007G146800, Potri.004G108900, Potri.012G132000, Potri.014G116000, Potri.014G160200, Potri.019G040400, Potri.003G213600, Potri.010G122000, Potri.005G026800, Potri.007G035200, Potri.011G057800, Potri.018G114500, Potri.019G025400, Potri.001G072300, Potri.014G085600, Potri.T079800, Potri.003G158500, Potri.017G146200, Potri.017G128100, Potri.012G138300, Potri.001G066300, Potri.010G000100, Potri.014G007400, Potri.015G045300, Potri.008G066900,
Potri.014G025500, Potri.014G032800, Potri.012G126300, Potri.001G466100, Potri.016G064300, Potri.002G206900, Potri.005G064700, Potri.008G222600, Potri.001G139400, Potri.001G001400, Potri.011G136000, Potri.017G007300, Potri.013G113000, Potri.014G129000, Potri.002G054000, Potri.001G186700, Potri.007G088400, Potri.002G112300, Potri.012G138700, Potri.T038100, Potri.008G056100, Potri.017G024800, Potri.T042400, Potri.015G038500, Potri.002G151000,
Potri.001G346900, Potri.001G202100, Potri.016G083500, Potri.006G281200, Potri.T077000, Potri.010G213800, Potri.013G051400, Potri.003G106600, Potri.012G093200, Potri.008G102000, Potri.006G169900, Potri.001G381900, Potri.012G144100, Potri.007G142900, Potri.T161400, Potri.010G255200, Potri.001G362800, Potri.005G013700, Potri.013G039700, Potri.002G172500, Potri.009G058900, Potri.015G125400, Potri.017G120200, Potri.T175700, Potri.014G005500,
Potri.014G116600, Potri.009G138900, Potri.013G004000, Potri.T036800, Potri.011G168700, Potri.002G204000, Potri.001G402900, Potri.004G053700, Potri.T023900, Potri.T177800, Potri.006G084100, Potri.004G067000, Potri.008G136300, Potri.006G277600, Potri.012G051400, Potri.019G062400, Potri.001G140700, Potri.009G129600, Potri.001G312900, Potri.002G187500, Potri.004G181100, Potri.003G046400, Potri.014G135800, Potri.001G232200, Potri.002G099300,
Potri.013G098600, Potri.014G011900, Potri.009G168200, Potri.006G274300, Potri.008G096700, Potri.016G041000, Potri.009G049300, Potri.011G080600, Potri.016G068600, Potri.012G023800, Potri.006G123200, Potri.015G017500, Potri.014G062100, Potri.001G128500, Potri.008G051200, Potri.001G289700, Potri.006G158700, Potri.001G221500, Potri.010G100900, Potri.005G005600, Potri.011G139300, Potri.004G013800, Potri.001G319200, Potri.002G103800, Potri.003G159800,
Potri.017G122900, Potri.016G113200, Potri.008G137000, Potri.005G091800, Potri.009G051800, Potri.004G053500, Potri.002G057700, Potri.001G376500, Potri.016G025200, Potri.012G065000, Potri.011G164100, Potri.001G083600, Potri.004G184700, Potri.005G257800, Potri.T027900, Potri.001G089900, Potri.004G015700, Potri.010G123500, Potri.010G121200, Potri.011G083600, Potri.010G109300, Potri.016G087100, Potri.014G119800, Potri.019G045200, Potri.004G220200,
Potri.T000500, Potri.015G074600, Potri.001G144500, Potri.014G056000, Potri.005G183500, Potri.001G322100, Potri.016G115600, Potri.002G103500, Potri.016G116300, Potri.004G165900, Potri.012G019900, Potri.018G035400, Potri.007G022300, Potri.004G007000, Potri.T046100, Potri.015G087900, Potri.007G131900, Potri.018G122600, Potri.007G021300, Potri.008G109200, Potri.006G258000, Potri.011G158900, Potri.012G127300, Potri.004G213400, Potri.007G025200,
Potri.006G170100, Potri.015G092600, Potri.011G158100, Potri.016G134300, Potri.018G124500, Potri.003G091800, Potri.014G091400, Potri.009G107600, Potri.009G127800, Potri.018G119900, Potri.015G072800, Potri.017G074800, Potri.004G156400, Potri.017G018400, Potri.010G042800, Potri.008G136600, Potri.005G160400, Potri.008G181300, Potri.019G023000, Potri.011G009000, Potri.T180700, Potri.014G068400, Potri.008G076300, Potri.004G125000, Potri.001G007200,
Potri.010G152300, Potri.001G140900, Potri.007G069100, Potri.003G084300, Potri.005G238400, Potri.008G035400, Potri.013G095800, Potri.003G035600, Potri.009G015400, Potri.003G184500, Potri.009G131000, Potri.006G106900, Potri.004G213500, Potri.007G085600, Potri.019G049500, Potri.018G088400, Potri.019G001400, Potri.005G253700, Potri.013G148100, Potri.016G013400, Potri.010G062900, Potri.009G069100, Potri.008G062500, Potri.007G119000, Potri.009G121900,
Potri.T041300, Potri.003G215000, Potri.006G211000, Potri.005G039700, Potri.013G067300, Potri.002G216600, Potri.003G005700, Potri.004G100800, Potri.014G022800, Potri.003G104900, Potri.018G136400, Potri.012G016700, Potri.019G113300, Potri.010G248500, Potri.016G132200, Potri.014G154200, Potri.002G184200, Potri.010G000900, Potri.001G127800, Potri.T053300, Potri.014G154400, Potri.012G097200, Potri.001G220800, Potri.004G017600, Potri.010G151000,
Potri.010G150900, Potri.018G058600, Potri.010G184000, Potri.010G075100, Potri.002G005900, Potri.012G095100, Potri.016G139800, Potri.003G037000, Potri.002G207400, Potri.006G223300, Potri.001G154700, Potri.002G201600, Potri.002G262700, Potri.010G066300, Potri.007G131100, Potri.009G103800, Potri.019G009600, Potri.002G082300, Potri.T179500, Potri.019G018800, Potri.001G165200, Potri.008G214700, Potri.013G001400, Potri.006G053400, Potri.010G214900,
Potri.003G005500, Potri.014G117600, Potri.018G065300, Potri.018G136600, Potri.007G093700, Potri.015G107200, Potri.015G118800, Potri.002G211600, Potri.011G105400, Potri.007G020900, Potri.009G098400, Potri.014G003500, Potri.010G039600, Potri.002G101200, Potri.006G067500, Potri.019G109400, Potri.001G150200, Potri.006G108600, Potri.011G126300, Potri.001G208800, Potri.005G200600, Potri.004G031000, Potri.018G149100, Potri.T017700, Potri.010G045600,
Potri.009G092600, Potri.015G040600, Potri.001G209300, Potri.T172500, Potri.002G204400, Potri.013G106800, Potri.001G472600, Potri.008G125900, Potri.015G076200, Potri.006G183600, Potri.001G106800, Potri.015G105800, Potri.013G014400, Potri.002G131000, Potri.002G061300, Potri.006G221600, Potri.003G169100, Potri.012G042000, Potri.005G247900, Potri.010G133000, Potri.014G045200, Potri.008G120100, Potri.008G047900, Potri.010G020600, Potri.004G130700,
Potri.001G057800, Potri.001G051600, Potri.001G362200, Potri.008G026100, Potri.010G134200, Potri.014G057200, Potri.019G015300, Potri.016G140300, Potri.010G019000, Potri.014G154100, Potri.004G177900, Potri.001G105900, Potri.006G083400, Potri.010G004500, Potri.007G064700, Potri.015G019200, Potri.015G080200, Potri.005G252000, Potri.012G049700, Potri.002G053900, Potri.005G058800, Potri.006G281100, Potri.004G091800, Potri.015G039800, Potri.012G134600,
Potri.015G126900, Potri.017G100000, Potri.002G197600, Potri.001G467000, Potri.017G070500, Potri.002G114200, Potri.018G138000, Potri.001G042900, Potri.004G125300, Potri.006G007800, Potri.006G015900, Potri.002G043300, Potri.018G149900, Potri.001G360400, Potri.006G071300, Potri.T118500, Potri.001G270700, Potri.014G010400, Potri.002G207800, Potri.003G116300, Potri.001G002600, Potri.001G240100, Potri.003G163200, Potri.001G104400, Potri.007G104100,
Potri.005G114000, Potri.003G053600, Potri.009G148800, Potri.013G122000, Potri.004G035700, Potri.003G097600, Potri.010G213000, Potri.001G347200, Potri.003G142100, Potri.005G010000, Potri.008G150200, Potri.012G140900, Potri.001G118700, Potri.006G029400, Potri.006G145700, Potri.016G014900, Potri.011G123700, Potri.004G143700, Potri.008G023900, Potri.014G183700, Potri.001G326300, Potri.013G009500, Potri.001G256600, Potri.001G323100, Potri.002G007300,
Potri.017G062100, Potri.013G149900, Potri.015G066500, Potri.001G177900, Potri.001G382200, Potri.001G125100, Potri.015G129300, Potri.008G223100, Potri.010G004400, Potri.002G012900, Potri.005G259300, Potri.010G004200, Potri.018G018800, Potri.002G056700, Potri.012G114500, Potri.001G320500, Potri.004G184400, Potri.002G208800, Potri.003G222600, Potri.019G058900, Potri.007G034300, Potri.009G121600, Potri.012G113500, Potri.009G086800, Potri.012G090600,
Potri.014G118500, Potri.005G237400, Potri.001G001600, Potri.018G090200, Potri.003G218900, Potri.006G253700, Potri.006G264600, Potri.004G005200, Potri.016G002300, Potri.004G186700, Potri.018G146500, Potri.018G073800, Potri.019G036500, Potri.014G113500, Potri.001G365100, Potri.006G170000, Potri.002G131100, Potri.015G083300, Potri.017G076300, Potri.017G088700, Potri.015G068500, Potri.018G141800, Potri.015G040400, Potri.014G108600, Potri.011G108900,
Potri.005G096900, Potri.001G006900, Potri.001G097900, Potri.018G103600, Potri.005G033800, Potri.009G004100, Potri.006G077400, Potri.009G078200, Potri.002G242500, Potri.005G247300, Potri.009G019000, Potri.008G002000, Potri.004G032700, Potri.015G145500, Potri.009G119700, Potri.002G067800, Potri.001G385600, Potri.008G185400, Potri.002G003100, Potri.T144300, Potri.004G021500, Potri.017G016000, Potri.014G011200, Potri.001G418600, Potri.003G054300,
Potri.001G174900, Potri.009G057600, Potri.002G212000, Potri.010G243600, Potri.009G132600, Potri.001G333700, Potri.014G126100, Potri.008G036600, Potri.012G048100, Potri.001G295500, Potri.014G106600, Potri.006G032600, Potri.006G155500, Potri.001G260600, Potri.012G115800, Potri.013G043600, Potri.015G028000, Potri.017G103500, Potri.002G120300, Potri.006G127900, Potri.004G231500, Potri.012G057500, Potri.005G033700, Potri.010G077800, Potri.002G156900,
Potri.017G025200, Potri.004G160200, Potri.015G014400, Potri.014G049800, Potri.003G084200, Potri.001G231600, Potri.001G258400, Potri.005G175100, Potri.004G205100, Potri.010G011100, Potri.011G029000, Potri.011G075700, Potri.019G133400, Potri.017G136100, Potri.009G015200, Potri.006G039300, Potri.001G331000, Potri.012G020900, Potri.010G240800, Potri.001G114400, Potri.017G064100, Potri.005G129800, Potri.003G091500, Potri.003G218100, Potri.002G222600,
Potri.015G072500, Potri.013G143800, Potri.011G154600, Potri.006G214300, Potri.004G137700, Potri.001G407800, Potri.001G022000, Potri.010G175300, Potri.018G140600, Potri.001G096500, Potri.003G147800, Potri.008G048500, Potri.001G297500, Potri.017G122700, Potri.001G036100, Potri.011G033200, Potri.012G035000, Potri.018G119500, Potri.016G043000, Potri.003G124400, Potri.001G051300, Potri.003G121200, Potri.014G000200, Potri.001G405100, Potri.003G020200,
Potri.011G078200, Potri.004G186800, Potri.016G122200, Potri.002G146500, Potri.006G250600, Potri.011G090500, Potri.016G052400, Potri.018G036800, Potri.005G207200, Potri.001G297600, Potri.001G133000, Potri.012G023100, Potri.004G160500, Potri.006G192800, Potri.003G174800, Potri.008G103900, Potri.005G204300, Potri.010G117900, Potri.005G188900, Potri.017G080900, Potri.001G227600, Potri.017G058400, Potri.018G107900, Potri.007G132600, Potri.017G064800,
Potri.017G040800, Potri.005G079200, Potri.014G064800, Potri.005G060400, Potri.010G251800, Potri.007G093300, Potri.009G059200, Potri.001G185600, Potri.001G317800, Potri.005G050000, Potri.009G010200, Potri.008G153600, Potri.019G088700, Potri.002G009100, Potri.001G380900, Potri.001G430600, Potri.001G073100, Potri.014G075100, Potri.011G100100, Potri.002G079100, Potri.005G017500, Potri.012G010800, Potri.012G047200, Potri.015G017400, Potri.015G026400,
Potri.010G194600, Potri.012G092000, Potri.005G213500, Potri.001G022300, Potri.019G057800, Potri.002G255000, Potri.001G362600, Potri.013G084500, Potri.003G130900, Potri.013G031400, Potri.001G118000, Potri.001G126100, Potri.007G115900, Potri.008G209900, Potri.T055200, Potri.018G060000, Potri.007G075400, Potri.T111100, Potri.007G074900, Potri.010G106700, Potri.012G118800, Potri.008G128700, Potri.008G156900, Potri.010G001300, Potri.010G026200,
Potri.001G361700, Potri.008G014600, Potri.T063000, Potri.004G108800, Potri.001G059700, Potri.014G136400, Potri.015G008200, Potri.005G106400, Potri.006G269000, Potri.015G049100, Potri.004G018000, Potri.013G122500, Potri.013G159200, Potri.002G072000, Potri.013G023200, Potri.004G231900, Potri.009G051900, Potri.T039000, Potri.012G011700, Potri.003G025800, Potri.001G341200, Potri.003G076000, Potri.001G404800, Potri.004G064800, Potri.004G232500,
Potri.T041800, Potri.005G177400, Potri.011G001100, Potri.008G149600, Potri.011G090200, Potri.002G181200, Potri.001G435900, Potri.012G045600, Potri.015G092800, Potri.008G008300, Potri.002G093300, Potri.015G043900, Potri.019G052600, Potri.010G062500, Potri.001G395600, Potri.004G092900, Potri.008G143600, Potri.014G017800, Potri.010G096100, Potri.001G397400, Potri.010G096900, Potri.014G080400, Potri.015G022200, Potri.015G135700, Potri.013G030700,
Potri.005G031700, Potri.010G093300, Potri.T128200, Potri.T108900, Potri.014G016800, Potri.006G198100, Potri.007G117400, Potri.001G456400, Potri.011G052500, Potri.015G070300, Potri.007G076700, Potri.008G151300, Potri.002G226400, Potri.002G157100, Potri.T119400, Potri.001G171100, Potri.008G177500, Potri.014G070100, Potri.002G118900, Potri.001G175000, Potri.T046900, Potri.015G003100, Potri.T021800, Potri.012G035100, Potri.010G026700,
Potri.001G029700, Potri.009G003800, Potri.018G131800, Potri.003G038700, Potri.011G166700, Potri.009G046400, Potri.011G117600, Potri.012G047400, Potri.T050800, Potri.014G083000, Potri.012G141400, Potri.009G040300, Potri.012G076700, Potri.012G131500, Potri.003G096700, Potri.009G086100, Potri.015G070700, Potri.002G142200, Potri.001G323700, Potri.014G068300, Potri.004G160300, Potri.017G121400, Potri.009G138700, Potri.001G099200, Potri.018G057800,
Potri.001G454700, Potri.013G104700, Potri.011G011100, Potri.018G022500, Potri.015G089700, Potri.005G244300, Potri.007G033900, Potri.001G418000, Potri.004G215300, Potri.001G181600, Potri.005G043400, Potri.004G033000, Potri.019G013400, Potri.004G152200, Potri.004G207900, Potri.016G125400, Potri.012G021700, Potri.003G086000, Potri.006G273000, Potri.001G303900, Potri.T017300, Potri.012G144600, Potri.018G134700, Potri.T170500, Potri.004G231700,
Potri.019G062900, Potri.003G168300, Potri.004G133600, Potri.005G211400, Potri.002G202300, Potri.001G329700, Potri.011G070100, Potri.017G042000, Potri.012G142800, Potri.003G022300, Potri.019G033900, Potri.005G226000, Potri.008G011200, Potri.012G137300, Potri.017G042700, Potri.015G109200, Potri.010G196600, Potri.009G169900, Potri.015G050200, Potri.001G250700, Potri.018G124800, Potri.004G215000, Potri.006G104600, Potri.001G233800, Potri.008G007000,
Potri.002G015100, Potri.016G130000, Potri.007G133700, Potri.007G119500, Potri.004G230100, Potri.008G012700, Potri.005G185600, Potri.011G073500, Potri.018G005300, Potri.012G135900, Potri.011G140200, Potri.010G198200, Potri.004G015000, Potri.001G051500, Potri.017G006900, Potri.005G017600, Potri.014G158500, Potri.019G029100, Potri.002G020600, Potri.001G256300, Potri.010G014900, Potri.013G039900, Potri.009G152800, Potri.006G128200, Potri.011G030000,
Potri.005G153800, Potri.009G028600, Potri.008G128300, Potri.008G214100, Potri.014G071200, Potri.008G149800, Potri.007G112300, Potri.004G206900, Potri.003G177200, Potri.001G231000, Potri.018G134100, Potri.001G413800, Potri.018G151700, Potri.015G125100, Potri.009G124500, Potri.014G083900, Potri.006G137900, Potri.014G106400, Potri.003G135600, Potri.003G105400, Potri.006G265700, Potri.009G087400, Potri.016G078000, Potri.018G101600, Potri.006G240000,
Potri.T038800, Potri.013G156800, Potri.013G157400, Potri.007G113600, Potri.001G260700, Potri.006G141500, Potri.016G102300, Potri.010G184200, Potri.015G076100, Potri.002G140600, Potri.001G214500, Potri.005G195700, Potri.001G298200, Potri.011G044000, Potri.001G333400, Potri.018G069000, Potri.015G101900, Potri.014G115000, Potri.002G071400, Potri.005G040800, Potri.003G062400, Potri.016G031100, Potri.005G036900, Potri.002G210100, Potri.012G000300,
Potri.012G108700, Potri.008G172300, Potri.002G168100, Potri.006G057100, Potri.012G007000, Potri.005G122100, Potri.019G117600, Potri.008G163200, Potri.012G045100, Potri.013G034300, Potri.019G102000, Potri.010G212600, Potri.T143800, Potri.014G130000, Potri.017G069800, Potri.004G053200, Potri.003G023000, Potri.004G005100, Potri.014G101200, Potri.002G017400, Potri.018G050900, Potri.003G181400, Potri.008G074800, Potri.014G018400, Potri.010G015700,
Potri.002G117800, Potri.T180800, Potri.003G110400, Potri.004G194200, Potri.003G059200, Potri.018G071000, Potri.005G142000, Potri.009G021600, Potri.011G086200, Potri.006G224000, Potri.016G141100, Potri.008G187100, Potri.001G387400, Potri.017G121600, Potri.010G102200, Potri.011G030200, Potri.011G068500, Potri.017G001800, Potri.001G241000, Potri.011G116600, Potri.013G029800, Potri.003G212500, Potri.006G018800, Potri.019G005700, Potri.014G007800,
Potri.008G009500, Potri.016G111000, Potri.006G035700, Potri.003G145700, Potri.014G093700, Potri.006G138200, Potri.005G061400, Potri.001G216200, Potri.004G208600, Potri.010G186200, Potri.019G000100, Potri.018G138500, Potri.010G136700, Potri.005G112600, Potri.014G171600, Potri.012G022900, Potri.012G027800, Potri.007G134000, Potri.015G036800, Potri.018G094900, Potri.001G350900, Potri.015G003200, Potri.010G237700, Potri.002G119000, Potri.008G052700,
Potri.009G040200, Potri.004G232400, Potri.008G198600, Potri.017G139100, Potri.016G017900, Potri.010G052400, Potri.019G130700, Potri.006G164600, Potri.018G055900, Potri.006G113200, Potri.019G018200, Potri.009G070300, Potri.008G069200, Potri.016G096400, Potri.012G059800, Potri.013G073300, Potri.001G417100, Potri.017G078900, Potri.001G049300, Potri.003G005100, Potri.009G095800, Potri.001G120100, Potri.012G071900, Potri.006G157200, Potri.012G078800,
Potri.015G034800, Potri.007G007000, Potri.014G090100, Potri.008G195200, Potri.001G278200, Potri.006G169600, Potri.T058100, Potri.004G175900, Potri.002G178600, Potri.001G318400, Potri.006G208400, Potri.002G042800, Potri.001G004100, Potri.T024700, Potri.016G033900, Potri.016G065700, Potri.011G045200, Potri.008G056200, Potri.006G152800, Potri.004G028100, Potri.003G169200, Potri.003G004800, Potri.001G331700, Potri.001G367700, Potri.008G120600,
Potri.018G149300, Potri.005G234600, Potri.011G021100, Potri.002G048300, Potri.018G122700, Potri.012G015500, Potri.003G072700, Potri.017G134800, Potri.018G136900, Potri.006G192200, Potri.002G141400, Potri.013G037900, Potri.010G137400, Potri.001G231400, Potri.001G302500, Potri.010G160800, Potri.019G046000, Potri.001G006800, Potri.001G417200, Potri.004G118300, Potri.001G173500, Potri.005G207700, Potri.009G129700, Potri.013G032300, Potri.002G209300,
Potri.T181500, Potri.004G089600, Potri.002G147800, Potri.012G038300, Potri.005G092000, Potri.011G067300, Potri.002G034400, Potri.008G097900, Potri.001G253000, Potri.003G081900, Potri.002G180300, Potri.007G055100, Potri.016G018700, Potri.012G024700, Potri.019G096800, Potri.018G126600, Potri.005G058400, Potri.012G139700, Potri.013G007400, Potri.004G086700, Potri.005G234200, Potri.018G098000, Potri.006G169700, Potri.008G199200, Potri.005G111200,
Potri.005G008200, Potri.001G181900, Potri.012G077300, Potri.016G088700, Potri.008G175400, Potri.010G250900, Potri.001G395300, Potri.004G175400, Potri.007G077100, Potri.003G062500, Potri.003G159600, Potri.003G222400, Potri.019G118600, Potri.013G025600, Potri.008G038100, Potri.018G115800, Potri.001G438300, Potri.010G125000, Potri.006G263100, Potri.002G214100, Potri.003G220000, Potri.009G126800, Potri.T025600, Potri.T032400, Potri.004G190200,
Potri.008G016400, Potri.010G094800, Potri.010G045000, Potri.012G048900, Potri.010G075000, Potri.005G110900, Potri.008G073400, Potri.013G005800, Potri.014G107100, Potri.012G082100, Potri.011G070400, Potri.001G229500, Potri.014G167900, Potri.T045500, Potri.014G018100, Potri.007G146000, Potri.018G094200, Potri.010G211300, Potri.001G246900, Potri.006G002900, Potri.T036000, Potri.018G065800, Potri.004G181200, Potri.005G104000, Potri.011G108800,
Potri.006G155800, Potri.005G153200, Potri.005G044900, Potri.016G134600, Potri.017G062900, Potri.001G363100, Potri.003G222700, Potri.010G197500, Potri.001G150500, Potri.011G091700, Potri.006G009200, Potri.006G094600, Potri.019G017000, Potri.001G264700, Potri.019G024400, Potri.007G145900, Potri.014G047500, Potri.005G063200, Potri.015G145400, Potri.018G050500, Potri.002G090300, Potri.003G148900, Potri.005G081100, Potri.005G187700, Potri.011G076400,
Potri.002G202800, Potri.006G085500, Potri.005G087000, Potri.013G115000, Potri.008G188900, Potri.006G026900, Potri.002G219700, Potri.002G199800, Potri.003G216400, Potri.001G177600, Potri.002G224800, Potri.012G128300, Potri.006G122900, Potri.012G042200, Potri.007G119400, Potri.003G160100, Potri.009G017200, Potri.004G167700, Potri.017G122000, Potri.004G040600, Potri.001G001300, Potri.007G018400, Potri.017G002800, Potri.001G320400, Potri.014G156000,
Potri.009G133500, Potri.017G091100, Potri.001G259700, Potri.001G297100, Potri.017G054200, Potri.009G075700, Potri.019G018700, Potri.006G092300, Potri.004G149400, Potri.013G090300, Potri.008G103700, Potri.012G120300, Potri.013G056400, Potri.006G228600, Potri.009G012500, Potri.010G088800, Potri.011G158000, Potri.011G001700, Potri.001G096900, Potri.007G131200, Potri.018G068000, Potri.008G187300, Potri.001G183200, Potri.005G206800, Potri.005G047200,
Potri.013G061900, Potri.005G153500, Potri.006G174700, Potri.001G251100, Potri.001G290000, Potri.004G233200, Potri.010G241700, Potri.004G211400, Potri.T045200, Potri.019G015100

Regulon: Potri.002G157600 targets
